Pathway: Biosynthesis of unsaturated fatty acids - Trichoderma asperellum
KEGG pathway tasp01040
Organism: Trichoderma asperellum (Eukaryotes > Fungi > Ascomycetes > Sordariomycetes)
Projected from a reference pathway through KEGG orthologs, so not all of it need apply to this organism.
Class: Metabolism > Lipid metabolism

Reactions:
  (6Z,9Z,12Z,15Z,18Z,21Z)-3-Oxotetracosahexaenoyl-CoA => (4Z,7Z,10Z,13Z,16Z,19Z)-Docosahexaenoyl-CoA. (4Z,7Z,10Z,13Z,16Z,19Z)-Docosahexaenoyl-CoA + Acetyl-CoA <=> CoA + (6Z,9Z,12Z,15Z,18Z,21Z)-3-Oxotetracosahexaenoyl-CoA (R07937, EC 2.3.1.16, 2.3.1.176). Catalysed by acetyl-CoA acyltransferase 1: ACAA1A (36608257), TrAFT101_007742 (36610298), TrAFT101_002916 (36615973), TrAFT101_006741 (36616852); sterol carrier protein 2: TrAFT101_008024 (36610944), TrAFT101_007351 (36617153).
  (6Z,9Z,12Z,15Z,18Z)-3-Oxotetracosapentaenoyl-CoA => (4Z,7Z,10Z,13Z,16Z)-Docosapentaenoyl-CoA. (4Z,7Z,10Z,13Z,16Z)-Docosapentaenoyl-CoA + Acetyl-CoA <=> CoA + (6Z,9Z,12Z,15Z,18Z)-3-Oxotetracosapentaenoyl-CoA (R07953, EC 2.3.1.16, 2.3.1.176). Catalysed by acetyl-CoA acyltransferase 1: ACAA1A, TrAFT101_007742, TrAFT101_002916, TrAFT101_006741; sterol carrier protein 2: TrAFT101_008024, TrAFT101_007351.
  Palmitoyl-CoA => 3-Oxostearoyl-CoA + CO2 + CoA. Malonyl-CoA + Palmitoyl-CoA <=> 3-Oxostearoyl-CoA + CoA + CO2 (R07758, EC 2.3.1.199). Catalysed by fatty acid elongase 3: TrAFT101_008824 (36608110), TrAFT101_008166 (36610519), TrAFT101_005185 (36618990).
  3-Oxostearoyl-CoA + NADPH + H+ => NADP+ + 3-Hydroxyoctadecanoyl-CoA. 3-Oxostearoyl-CoA + NADPH + H+ <=> 3-Hydroxyoctadecanoyl-CoA + NADP+ (R07759, EC 1.1.1.330). Catalysed by 17beta-estradiol 17-dehydrogenase / very-long-chain 3-oxoacyl-CoA reductase: TrAFT101_009734 (36616420).
  3-Hydroxyoctadecanoyl-CoA => (2E)-Octadecenoyl-CoA. 3-Hydroxyoctadecanoyl-CoA <=> (2E)-Octadecenoyl-CoA + H2O (R07760, EC 4.2.1.134). Catalysed by very-long-chain (3R)-3-hydroxyacyl-CoA dehydratase: TrAFT101_004019 (36609962).
  NADPH + H+ + (2E)-Octadecenoyl-CoA => Stearoyl-CoA. (2E)-Octadecenoyl-CoA + NADPH + H+ <=> Stearoyl-CoA + NADP+ (R07761, EC 1.3.1.93). Catalysed by very-long-chain enoyl-CoA reductase: TrAFT101_005046 (36615099).
  Stearoyl-CoA => Oleoyl-CoA. Stearoyl-CoA + 2 Ferrocytochrome b5 + Oxygen + 2 H+ <=> Oleoyl-CoA + 2 Ferricytochrome b5 + 2 H2O (R02222, EC 1.14.19.1). Catalysed by stearoyl-CoA desaturase (Delta-9 desaturase): OLE1 (36611651).
  Links Oleoyl-CoA and Linoleoyl-CoA. Oleoyl-CoA + 2 Ferrocytochrome b5 + Oxygen + 2 H+ <=> Linoleoyl-CoA + 2 Ferricytochrome b5 + 2 H2O (R11043, EC 1.14.19.6). Catalysed by omega-6 fatty acid desaturase / acyl-lipid omega-6 desaturase (Delta-12 desaturase): FAH12 (36608895).
  Links Linoleoyl-CoA and (9Z,12Z,15Z)-Octadecatrienoyl-CoA. Linoleoyl-CoA + 2 Ferrocytochrome b5 + Oxygen + 2 H+ <=> (9Z,12Z,15Z)-Octadecatrienoyl-CoA + 2 Ferricytochrome b5 + 2 H2O (R12205, EC 1.14.19.-). Catalysed by bifunctional Delta-12/omega-3 fatty acid desaturase: TrAFT101_011208 (36611189).
  Palmitoyl-CoA => Palmitoleoyl-CoA. Palmitoyl-CoA + 2 Ferrocytochrome b5 + Oxygen + 2 H+ <=> Palmitoleoyl-CoA + 2 Ferricytochrome b5 + 2 H2O (R12173, EC 1.14.19.1). Catalysed by stearoyl-CoA desaturase (Delta-9 desaturase): OLE1.

Modules complete in this genome:
  Fatty acid elongation in endoplasmic reticulum (M00415)
